# Cornified envelope formation - Algoriphagus sp. NBT04N3
KEGG pathway algo04382
Organism: Algoriphagus sp. NBT04N3 (Prokaryotes > Bacteria > Bacteroidota > Algoriphagus)
The steps and any description are KEGG's general ones. This genome's genes are matched to them by orthology.
Class: Organismal Systems > Development and regeneration

Genes
* GYM62_01230: glycoside hydrolase family 30 protein [K01201; EC 3.2.1.45]
* GYM62_04950: glucosylceramidase [K01201; EC 3.2.1.45]
* hutH (GYM62_04380): histidine ammonia-lyase [K01745; EC 4.3.1.3]
